Exchange and demand reactions in Lactobacillus graminis DSM 20719
Subsystem of EMBL GEMs Lactobacillus graminis DSM 20719, a genome-scale metabolic model of Lactobacillus graminis DSM 20719. It holds 118 reactions.

Boundary reactions, extracellular space, both ways: D-Glucose; H2O; Meso-2,6-Diaminoheptanedioate; H+; 2 Hydroxymethyl phenol; 3,4-Dihydroxybenzoate; L-Leucine; 3'-AMP; Chloride; L-alanine-D-glutamate-meso-2,6-diaminoheptanedioate-D-alanine; L Arabinitol; Acetaldehyde; Choline; N-Acetyl-D-mannosamine; Phosphate; Riboflavin; Ammonium; L-Malate; D-Alanyl-D-alanine; L-Asparagine; D-Alanine; L-Threonine; L-Arginine; Cys-Gly; N-Acetyl-D-glucosamine(anhydrous)N-Acetylmuramic acid; D Arabinose; Fe3+; Arbutin; L-Lysine; Ornithine; L-Phenylalanine; Potassium; L-Proline; Cellobiose; Methanol; Alpha Methyl D glucoside; Beta Methylglucoside; Butyrate (n-C4:0); Benzoate; Calcium; Cellulose (n=6 repeating units); Choline sulfate; Citrate; Magnesium; Mn2+; Co2+; Zinc; Succinate; CO2; Coenzyme A; L-Carnitine; Cytosine; Cu2+; O2; L-Glutamate; Cytidine; Dihydroxyacetone; Dimethyl sulfide; Dimethyl sulfoxide; Deoxyribose; Ethanolamine; Fe2+; Folate; D-Fructose; D-Galactonate; D-Gluconate; D Gluconate; D-Glucuronate; D-Glyceraldehyde; Glycine betaine; Glycerol; Guanine; Hydrogen sulfide; Protoheme; L-Histidine; Hydroquinone; Hypoxanthine; L-Isoleucine; Myo-Inositol; Lactose; Maltoheptaose; Two linked disacharide pentapeptide murein units (uncrosslinked, middle of chain); Two disacharide linked murein units, pentapeptide crosslinked tetrapeptide (A2pm->D-ala) (middle of chain); Two disacharide linked murein units, pentapeptide corsslinked tripeptide (A2pm->A2pm) (middle of chain); Three linked disacharide pentapeptide murein units (uncrosslinked, middle of chain); Three disacharide linked murein units (pentapeptide crosslinked tetrapeptide (A2pm->D-ala) tetrapeptide corsslinked tetrapeptide (A2pm->D-ala)) (middle of chain); Melibiose; L-Methionine; L Methionine S oxide; L methionine R oxide; Undecaprenyl-diphospho-N-acetylmuramoyl-(N-acetylglucosamine)-L-ala-D-glu-meso-2,6-diaminopimeloyl-D-ala-D-ala; Undecaprenyl diphosphate; Methanesulfonate; Nicotinamide; Uridine; Undecaprenyl diphosphate galactose-rhamnose-mannose-abequose-acetyl; (R)-Pantothenate; Putrescine; Pyruvate; Urate; L-Tryptophan; L-Tyrosine; L-Valine; Ribitol; Spermidine; Urea; D-Ribose; Salicin; Sulfur; Thiamin; Thymidine; Trehalose; Undecaprenyl phosphate; Uracil; Xanthine; Xanthosine; D-Xylose.

Boundary reactions, cytosol, leaves the system: 5'-deoxyribose.